Nephrotoxcicity adverse outcome pathway
Mus musculus pathway, WikiPathways WP5229
This pathway was inferred from Homo sapiens pathway WP5229.gpml (WP5229_r134519) with a 100.0% conversion rate.
Classified as: disease pathway; kidney tubule cell; chronic kidney disease; acute kidney tubular necrosis

Adverse outcome pathway showing the events of nephrotoxicity leading to tubular cell injury and death.

Interactions:
- (Slc22a2, Slc31a1) -> KE1968: Increase, mitochondrial dysfunction
- (Slc22a2, Slc31a1) -> KE1815: Activation of ER stress
- (Slc22a2, Slc31a1) -> KE1848: Toll Like Receptor (TLR) dysregulation
- (Slc22a2, Slc31a1) -> KE1194: Increase, DNA damage
- (Slc22a2, Slc31a1) -> KE1262: Apoptosis
- KE1968: Increase, mitochondrial dysfunction is linked to [Electron transport chain: OXPHOS system in mitochondria]
- KE1968: Increase, mitochondrial dysfunction -> KE1262: Apoptosis
- KE1968: Increase, mitochondrial dysfunction <-> KE1115: Increased, Reactive oygen species
- KE1262: Apoptosis is linked to [Apoptosis modulation and signaling]
- KE1262: Apoptosis -> KE55: Cell injury/death
- KE55: Cell injury/death is linked to [Apoptosis modulation and signaling]
- KE55: Cell injury/death is linked to [RIPK1-mediated regulated necrosis]
- KE55: Cell injury/death is linked to [Autophagy]
- KE55: Cell injury/death is linked to [Ferroptosis]
- KE55: Cell injury/death -> KE814: Occurence, kidney toxicity
- KE1115: Increased, Reactive oygen species -> KE1496: Increased, secretion of proinflammatory mediators
- KE1115: Increased, Reactive oygen species is linked to [Oxidative damage response]
- KE1115: Increased, Reactive oygen species is linked to [Oxidative stress response]
- KE1496: Increased, secretion of proinflammatory mediators is linked to [Overview of proinflammatory and profibrotic mediators]
- KE1496: Increased, secretion of proinflammatory mediators -> KE1633: Increase in inflammation
- KE1633: Increase in inflammation is linked to [Cytokines and inflammatory response]
- KE1633: Increase in inflammation is linked to [Inflammatory response pathway]
- KE1633: Increase in inflammation -> KE55: Cell injury/death
- KE1815: Activation of ER stress is linked to [Unfolded protein response]
- [Unfolded protein response] -> KE1262: Apoptosis
- KE1848: Toll Like Receptor (TLR) dysregulation is linked to [Toll-like receptor signaling pathway]
- KE1848: Toll Like Receptor (TLR) dysregulation is linked to [TLR4 signaling and tolerance]
- KE1848: Toll Like Receptor (TLR) dysregulation -> KE1496: Increased, secretion of proinflammatory mediators
- KE1194: Increase, DNA damage is linked to [DNA repair pathways, full network]
- KE1194: Increase, DNA damage is linked to [DNA damage response]
- KE1194: Increase, DNA damage -> KE1923: Altered gene expression, P53 dependent apoptosis pathway
- KE1923: Altered gene expression, P53 dependent apoptosis pathway is linked to [p53 transcriptional gene network]
- KE1923: Altered gene expression, P53 dependent apoptosis pathway -> KE1115: Increased, Reactive oygen species

Genes and proteins (2): Slc22a2, Slc31a1

Linked pathways: Inflammatory response pathway; DNA damage response; p53 transcriptional gene network; Cytokines and inflammatory response; Ferroptosis; Autophagy; RIPK1-mediated regulated necrosis; Apoptosis modulation and signaling; TLR4 signaling and tolerance; Oxidative stress response; Overview of proinflammatory and profibrotic mediators; DNA repair pathways, full network; Electron transport chain: OXPHOS system in mitochondria; Toll-like receptor signaling pathway; Unfolded protein response; Oxidative damage response
References:
- Manohar S et al. (2018) Cisplatin nephrotoxicity: a review of the literature. J Nephrol. PMID 28382507
- Perazella MA et al. (2022) Drug-Induced Acute Kidney Injury. Clin J Am Soc Nephrol. PMID 35273009